One subsystem of EMBL GEMs cyanobacterium PCC 7702, a genome-scale metabolic model of cyanobacterium PCC 7702: 79 reactions and 53 genes.
The model file names no subsystems; reactions are grouped by the subsystem or pathway that their identifiers have in BiGG, VMH, KEGG or MetaCyc, so a group may be only a fragment of its pathway.

reaction | equation | compartment | EC | gene rule | PMID
S-Propane-1,2-diol facilitated transport | (S)-Propane-1,2-diol [extracellular space] ⇌ (S)-Propane-1,2-diol [cytosol] | several | - | - | -
Lacaldehyde reductase (S-propane-1,2-diol forming) | H+ + L-Lactaldehyde + NADH ⇌ (S)-Propane-1,2-diol + NAD+ | cytosol | 1.1.1.77 | WP_017321468.1 | -
2-dehydro-D-gluconate reductase (NADH) | H+ + NADH + 2-Dehydro-D-gluconate → D-Gluconate + NAD+ | cytosol | - | WP_017322297.1 | -
Gluconokinase | ATP + D-Gluconate → 6-Phospho-D-gluconate + ADP + H+ | cytosol | 2.7.1.12 | WP_038315641.1 | -
2-dehydro-D-gluconate reductase (NADPH) | H+ + NADPH + 2-Dehydro-D-gluconate → D-Gluconate + NADP+ | cytosol | 1.1.1.215 | WP_017322297.1 | -
N-acetylmuramate 6-phosphate hydrolase | N-acetylmuramate 6-phosphate + H2O → N-Acetyl-D-glucosamine 6-phosphate + D-Lactate | cytosol | 4.2.1.126 | WP_017323630.1 | -
N-acetylglucosamine-6-phosphate deacetylase | N-Acetyl-D-glucosamine 6-phosphate + H2O → Acetate + D-Glucosamine 6-phosphate | cytosol | 3.5.1.25 | WP_017323107.1 | -
Glucosamine-6-phosphate deaminase | D-Glucosamine 6-phosphate + H2O → D-Fructose 6-phosphate + Ammonium | cytosol | 3.5.99.6 | WP_017322285.1 | -
D-fructose 6-phosphate phosphatase | D-Fructose 6-phosphate + H2O → D-Fructose + Phosphate | cytosol | - | WP_017323522.1 | -
Hexokinase (D-fructose:ATP) | ATP + D-Fructose → ADP + D-Fructose 6-phosphate + H+ | cytosol | 2.7.1.4 | WP_017321776.1 | -
Mannose-6-phosphate isomerase | D-Mannose 6-phosphate ⇌ D-Fructose 6-phosphate | cytosol | 5.3.1.8 | WP_017321158.1 or WP_017323792.1 or WP_026101405.1 | -
N-acetylmannosamine 6-phosphate epimerase | N-Acetyl-D-mannosamine 6-phosphate ⇌ N-Acetyl-D-glucosamine 6-phosphate | cytosol | 5.1.3.9 | - | -
Adenosine hydrolase | Adenosine + H2O → Adenine + D-Ribose | cytosol | 3.2.2.8 | WP_017320758.1 | -
Ribokinase | ATP + D-Ribose → ADP + H+ + Alpha-D-Ribose 5-phosphate | cytosol | 2.7.1.15 | WP_017322790.1 or WP_017323435.1 | -
Phosphopentomutase | Alpha-D-Ribose 1-phosphate ⇌ Alpha-D-Ribose 5-phosphate | cytosol | 5.4.2, 5.4.2.2, 5.4.2.7 | WP_017321261.1 or WP_017323796.1 or WP_026101741.1 | -
Ribose 5-phosphate phosphatase | H2O + Alpha-D-Ribose 5-phosphate → Phosphate + D-Ribose | cytosol | - | WP_017323522.1 | -
Alcohol dehydrogenase (methanol) | Methanol + NAD+ ⇌ Formaldehyde + H+ + NADH | cytosol | 1.1.1.244 | - | -
Alcohol dehydrogenase (glycerol) | D-Glyceraldehyde + H+ + NADH ⇌ Glycerol + NAD+ | cytosol | 1.1.1.72 | - | -
Glycerol dehydrogenase | Glycerol + NAD+ → Dihydroxyacetone + H+ + NADH | cytosol | 1.1.1.6 | WP_017323184.1 | -
Glycerol kinase | ATP + Glycerol → ADP + Glycerol 3-phosphate + H+ | cytosol | 2.7.1.30 | WP_017321913.1 | -
Glycerol-3-phosphatase | Glycerol 3-phosphate + H2O → Glycerol + Phosphate | cytosol | 3.1.3.21 | WP_017323522.1 | -
Alcohol dehydrogenase (butanol) | NAD+ + Butanol ⇌ Butanal + H+ + NADH | cytosol | 1.1.1, 1.1.1.- | - | -
N-acetyl-D-mannosamine kinase | N-Acetyl-D-mannosamine + ATP → N-Acetyl-D-mannosamine 6-phosphate + ADP + H+ | cytosol | 2.7.1.60 | - | -
L-fucose isomerase | D Arabinose ⇌ D-Ribulose | cytosol | 5.3.1.3 | WP_017321291.1 | -
L-arabinose isomerase | L-Arabinose ⇌ L-Ribulose | cytosol | 5.3.1.4 | - | -
L-ribulokinase (L-ribulose) | ATP + L-Ribulose → ADP + H+ + L-Ribulose 5-phosphate | cytosol | 2.7.1.16 | - | -
L-ribulose-phosphate 4-epimerase | L-Ribulose 5-phosphate ⇌ D-Xylulose 5-phosphate | cytosol | 5.1.3.4 | WP_017322358.1 | -
Arginine deiminase | L-Arginine + H2O → L-Citrulline + Ammonium | cytosol | 3.5.3.6 | WP_017323523.1 | -
3,5-cyclic-nucleotide phosphodiesterase | H2O + Cyclic diguanosine monophosphate → H+ + 5-Phosphoguanylyl(3->5)guanosine | cytosol | - | WP_017319921.1 or WP_017320532.1 or WP_017321828.1 or WP_017322224.1 or WP_017322284.1 or WP_017323176.1 or WP_017323666.1 | -
Cytidine hydrolase | Cytidine + H2O → Cytosine + D-Ribose | cytosol | 3.2.2.8 | WP_017320758.1 | -
D(-)-tartrate dehydratase | D-tartrate → H2O + Oxaloacetate | cytosol | 4.2.1.81 | WP_017322143.1 | -
D-galactose 1-phosphatase | Alpha-D-Galactose 1-phosphate + H2O → D-Galactose + Phosphate | periplasm | 3.1.3.94 | WP_017321870.1 | -
A-galactosidase (melibiose) | H2O + Melibiose → D-Galactose + D-Glucose | cytosol | 3.2.1.22 | WP_017319904.1 | -
Galactokinase | ATP + D-Galactose ⇌ ADP + Alpha-D-Galactose 1-phosphate + H+ | cytosol | 2.7.1.6 | - | -
UDPglucose--hexose-1-phosphate uridylyltransferase | Alpha-D-Galactose 1-phosphate + UDPglucose ⇌ D-Glucose 1-phosphate + UDPgalactose | cytosol | 2.7.7.12 | - | -
Phosphoglucomutase | D-Glucose 1-phosphate ⇌ D-Glucose 6-phosphate | cytosol | 5.4.2.5 | WP_017322110.1 or WP_017323796.1 or WP_026101741.1 | -
UDPglucose 4-epimerase | UDPglucose ⇌ UDPgalactose | cytosol | 5.1.3.2 | WP_017323144.1 or WP_017323567.1 or WP_017323571.1 | -
Galactitol-1-phosphate dehydrogenase | Galactitol 1-phosphate + NAD+ ⇌ H+ + NADH + D-Tagatose 6-phosphate | cytosol | 1.1.1.251, 1.1.1. | - | -
Phosphofructokinase | ATP + D-Tagatose 6-phosphate → ADP + H+ + D-Tagatose 1,6-biphosphate | cytosol | 2.7.1.56 | WP_017321274.1 | -
Tagatose-bisphosphate aldolase | D-Tagatose 1,6-biphosphate ⇌ Dihydroxyacetone phosphate + Glyceraldehyde 3-phosphate | cytosol | 4.1.2.40 | - | -
Hydroxypyruvate isomerase | Hydroxypyruvate ⇌ 2-Hydroxy-3-oxopropanoate | cytosol | 5.3.1.22 | - | -
Hydroxypyruvate reductase (NADH) | H+ + Hydroxypyruvate + NADH → (R)-Glycerate + NAD+ | cytosol | 1.1.1.81 | WP_017322297.1 or WP_017322891.1 | -
Hydroxypyruvate reductase (NADPH) | H+ + Hydroxypyruvate + NADPH → (R)-Glycerate + NADP+ | cytosol | 1.1.1.81 | WP_017322297.1 | -
Ketoinositol reductase | Myo-Inositol + NADP+ ⇌ H+ + NADPH + 2-Inosose | cytosol | - | - | -
Phosphoglycolate phosphatase | 2-Phosphoglycolate + H2O → Glycolate + Phosphate | cytosol | 3.1.3.18 | WP_017319879.1 or WP_017320067.1 | -
Phosphomannomutase | D-Mannose 1-phosphate ⇌ D-Mannose 6-phosphate | cytosol | 5.4.2.8 | WP_017321949.1 or WP_020480076.1 or WP_026101741.1 | -
Mannose 6-phosphate phosphatase | H2O + D-Mannose 6-phosphate → D-Mannose + Phosphate | cytosol | - | WP_017323522.1 | -
Hexokinase (D-mannose:ATP) | ATP + D-Mannose → ADP + H+ + D-Mannose 6-phosphate | cytosol | 2.7.1.7 | - | -
Pyruvate synthase | 2-Oxobutanoate + CoA + Ferredoxin (oxidized form 4:2) ⇌ CO2 + H+ + Propanoyl-CoA + Ferredoxin (reduced form 4:2) | cytosol | - | - | -
3-methyl-2-oxopentanoate dehydrogenase (ferredoxin) | (S)-3-Methyl-2-oxopentanoate + CoA + Ferredoxin (oxidized form 4:2) ⇌ CO2 + H+ + 2-Methylbutanoyl-CoA + Ferredoxin (reduced form 4:2) | cytosol | - | - | -
Phosphate acetyltransferase | Phosphate + Propanoyl-CoA → CoA + Propanoyl phosphate | cytosol | 2.3.1.8 | WP_017322493.1 | -
Propionate kinase | ADP + Propanoyl phosphate ⇌ ATP + Propionate (n-C3:0) | cytosol | 2.7.2.15 | - | -
Acetate-CoA ligase (ADP-forming) | ATP + CoA + Propionate (n-C3:0) → ADP + Phosphate + Propanoyl-CoA | cytosol | 6.2.1.13 | WP_017319530.1 | -
Phosphopentomutase 2 (deoxyribose) | 2-Deoxy-D-ribose 1-phosphate ⇌ 2-Deoxy-D-ribose 5-phosphate | cytosol | 5.4.2.7 | - | -
Deoxyribose-phosphate aldolase | 2-Deoxy-D-ribose 5-phosphate → Acetaldehyde + Glyceraldehyde 3-phosphate | cytosol | 4.1.2.4 | WP_017321527.1 | -
Aldehyde dehydrogenase (acetaldehyde, NAD) | Acetaldehyde + H2O + NAD+ → Acetate + 2 H+ + NADH | cytosol | 1.2.1.5 | WP_017319939.1 or WP_017321468.1 | -
Sucrose hydrolyzing enzyme | H2O + Sucrose → D-Fructose + D-Glucose | cytosol | 3.2.1.48 | - | -
Taurine dioxygenase | 2-Oxoglutarate + O2 + Taurine → Aminoacetaldehyde + CO2 + H+ + Sulfite + Succinate | cytosol | 1.14.11.17 | WP_017322361.1 or WP_017323025.1 | -
Uridine hydrolase | H2O + Uridine → D-Ribose + Uracil | cytosol | 3.2.2.3 | WP_017320758.1 | -
Xylose isomerase | D-Xylose ⇌ D-Xylulose | cytosol | 5.3.1.5 | - | -
Xylulokinase | ATP + D-Xylulose → ADP + H+ + D-Xylulose 5-phosphate | cytosol | 2.7.1.17 | WP_017322501.1 | -
Amylomaltase (maltotriose) | Maltose + Maltotriose → D-Glucose + Maltotetraose | cytosol | 2.4.1.25 | WP_017320568.1 | -
Amylomaltase (maltotetraose) | Maltose + Maltotetraose → D-Glucose + Maltopentaose | cytosol | 2.4.1.25 | WP_017320568.1 | -
Amylomaltase (maltopentaose) | Maltose + Maltopentaose → D-Glucose + Maltohexaose | cytosol | 2.4.1.25 | WP_017320568.1 | -
Amylomaltase (maltohexaose) | Maltose + Maltohexaose → D-Glucose + Maltoheptaose | cytosol | 2.4.1.25 | WP_017320568.1 | -
Maltodextrin glucosidase (maltoheptaose) | H2O + Maltoheptaose → D-Glucose + Maltohexaose | cytosol | 3.2.1.20 | WP_017319904.1 or WP_017322528.1 | -
Maltodextrin glucosidase (maltohexaose) | H2O + Maltohexaose → D-Glucose + Maltopentaose | cytosol | 3.2.1.20 | WP_017319904.1 or WP_017322528.1 | -
Maltodextrin glucosidase (maltopentaose) | H2O + Maltopentaose → D-Glucose + Maltotetraose | cytosol | 3.2.1.74 | WP_017319904.1 or WP_017322528.1 | -
Maltodextrin glucosidase (maltotetraose) | H2O + Maltotetraose → D-Glucose + Maltotriose | cytosol | - | WP_017319904.1 or WP_017322528.1 | -
Maltodextrin glucosidase (maltotriose) | H2O + Maltotriose → D-Glucose + Maltose | cytosol | 3.2.1.20 | WP_017319904.1 or WP_017322528.1 | -
Maltose trehalose isomerase | Trehalose ⇌ Maltose | cytosol | 5.4.99.16 | WP_017320439.1 | -
Maltooligosyltrehalose synthase (maltotetraose) | Maltotetraose → Maltosyltrehalose | cytosol | - | - | -
Maltooligosyltrehalose trehalohydrolase (maltosyltrehalose) | H2O + Maltosyltrehalose → Maltose + Trehalose | cytosol | - | WP_017320441.1 | -
Maltooligosyltrehalose synthase (maltopentaose) | Maltopentaose → Maltotriosyltrehalose | cytosol | - | - | -
Maltooligosyltrehalose trehalohydrolase (maltotriosyltrehalose) | H2O + Maltotriosyltrehalose → Maltotriose + Trehalose | cytosol | - | WP_017320441.1 | -
Maltooligosyltrehalose synthase (maltohexaose) | Maltohexaose → Maltotetraosyltrehalose | cytosol | - | - | -
Maltooligosyltrehalose trehalohydrolase (maltotetraosyltrehalose) | H2O + Maltotetraosyltrehalose → Maltotetraose + Trehalose | cytosol | - | WP_017320441.1 | -
Maltooligosyltrehalose synthase (maltoheptaose) | Maltoheptaose → Maltopentaosyltrehalose | cytosol | - | - | -
Maltooligosyltrehalose trehalohydrolase (maltopentaosyltrehalose) | H2O + Maltopentaosyltrehalose → Maltopentaose + Trehalose | cytosol | - | WP_017320441.1 | -

Subsystem: Alternate Carbon Metabolism